One subsystem of EMBL GEMs Mycobacterium sinense 852014 51077 SCH5608930 a, a genome-scale metabolic model of Mycobacterium sinense 852014 51077 SCH5608930 a: 9 reactions and 4 genes.
The model file names no subsystems; reactions are grouped by the subsystem or pathway that their identifiers have in BiGG, VMH, KEGG or MetaCyc, so a group may be only a fragment of its pathway.

- H2O + NAD+ + Propanal => 2 H+ + NADH + Propionate (n-C3:0) in the cytosol. Aldehyde dehydrogenase  propanal  NAD, encoded by WP_064853501.1.
- H2O + NAD+ + Aminoacetaldehyde => Glycine + H+ + NADH in the cytosol. Aldehyde dehydrogenase  aminoacetaldehyde  NAD, encoded by WP_064853501.1.
- H2O + NAD+ + Hexanal => 2 H+ + Hexanoate (n-C6:0) + NADH in the cytosol. Aldehyde dehydrogenase  hexanal  NAD (EC 1.2.1.3, 1.2.1.36, 1.2.1.48), encoded by WP_064853501.1.
- L-Arabinose + H+ + NADPH <=> NADP+ + L Arabinitol in the cytosol. Arabinose reductase (EC 1.1.1.2, 1.1.1.21), encoded by WP_082947032.1.
- 2 Glyoxylate + H+ => CO2 + 2 Hydroxy 3 oxopropanoate in the cytosol. Glyoxalate carboligase (EC 4.1.1.47), encoded by WP_064856536.1.
- (R)-Glycerate + NAD+ <=> H+ + NADH + 2 Hydroxy 3 oxopropanoate in the cytosol. 2 hydroxy 3 oxopropionate reductase  NAD (EC 1.1.1, 1.1.1.60), encoded by WP_064854329.1.
- ATP + 2-Inosose => ADP + Dihydroxyacetone phosphate + 2 H+ + Malonate semialdehyde in the cytosol. Inositol catabolic reactions  lumped, no gene assigned.
- 2-Methylcitrate <=> Methylisocitrate in the cytosol. Methyl cis aconitase, no gene assigned.
- Beta D glucose 6 phosphate <=> Beta D Glucose 1 phosphate in the cytosol. B phosphoglucomutase (EC 5.4.2.6), no gene assigned.

Subsystem: Carbohydrates and related molecules